1-deoxy-D-xylulose 5-phosphate biosynthesis in Segatella maculosa OT 289

Class: Metabolic intermediate biosynthesis. Proteins placed by automatic annotation (unreviewed entries).

Sub-pathway: 1-deoxy-D-xylulose 5-phosphate from D-glyceraldehyde 3-phosphate and pyruvate
Step 1 of 1: 1-deoxy-D-xylulose-5-phosphate synthase (EC 2.2.1.7). Genes: dxs (HMPREF9944_01454, H1HMR0)
  D-glyceraldehyde 3-phosphate + pyruvate + H(+) = 1-deoxy-D-xylulose 5-phosphate + CO2 [RHEA:12605]
